One subsystem of EMBL GEMs Gemella asaccharolytica KA00071, a genome-scale metabolic model of Gemella asaccharolytica KA00071: 49 reactions and 29 genes.
The model file names no subsystems; reactions are grouped by the subsystem or pathway that their identifiers have in BiGG, VMH, KEGG or MetaCyc, so a group may be only a fragment of its pathway.

reaction | equation | compartment | EC | gene rule | PMID
4-aminobenzoate synthase | 4-amino-4-deoxychorismate → 4-Aminobenzoate + H+ + Pyruvate | cytosol | 4.1.3.38 | WP_066128215.1 | -
Dihydropteroate synthase | 4-Aminobenzoate + 6-hydroxymethyl-dihydropterin pyrophosphate → Dihydropteroate + Diphosphate | cytosol | 2.5.1.15 | WP_066129846.1 | -
Dihydrofolate synthase | ATP + Dihydropteroate + L-Glutamate → ADP + 7,8-Dihydrofolate + H+ + Phosphate | cytosol | 6.3.2.17 | WP_066129846.1 or WP_066129849.1 | -
Dihydrofolate reductase | 7,8-Dihydrofolate + H+ + NADPH ⇌ NADP+ + 5,6,7,8-Tetrahydrofolate | cytosol | 1.5.1.3 | WP_066128231.1 | -
Biotin synthase | Dethiobiotin + 2 Sulfur ⇌ Biotin + Hydrogen sulfide | cytosol | 2.8.1.6 | - | -
Dihydroneopterin aldolase reversible | Dihydroneopterin ⇌ 6-hydroxymethyl dihydropterin + Glycolaldehyde | cytosol | 4.1.2.25 | WP_066129362.1 | -
6-hydroxymethyl-dihydropterin pyrophosphokinase | 6-hydroxymethyl dihydropterin + ATP → 6-hydroxymethyl-dihydropterin pyrophosphate + AMP + H+ | cytosol | 2.7.6.3 | WP_066130362.1 | -
FAD reductase | FAD + H+ + NADH → FADH2 + NAD+ | cytosol | 1.5.1.45 | WP_066130260.1 | -
Glutathione oxidoreductase | Oxidized glutathione + H+ + NADPH ⇌ 2 Reduced glutathione + NADP+ | cytosol | 1.8.1.7 | - | -
Glutathione hydralase (periplasmic) | Reduced glutathione + H2O → Cys-Gly + L-Glutamate | periplasm | 3.4.19, 3.4.19.13 | - | -
GTP cyclohydrolase I | GTP + H2O → 2-Amino-4-hydroxy-6-(erythro-1,2,3-trihydroxypropyl)dihydropteridine triphosphate + Formate + H+ | cytosol | 3.5.4.16 | WP_066129422.1 | -
GTP diphosphokinase | ATP + GTP → AMP + Guanosine 3'-diphosphate 5'-triphosphate + H+ | cytosol | 2.7.6.5 | WP_066129996.1 | -
Guanosine 3'-diphosphate 5'-triphosphate 3'-diphosphatase | Guanosine 3'-diphosphate 5'-triphosphate + H2O → GTP + Diphosphate | cytosol | 3.1.7.2 | - | -
Hydroxyethylthiazole kinase | 4-Methyl-5-(2-hydroxyethyl)-thiazole + ATP → 4-Methyl-5-(2-phosphoethyl)-thiazole + ADP + H+ | cytosol | 2.7.1.50 | WP_066130260.1 | -
Thiamine-phosphate diphosphorylase | 2-Methyl-4-amino-5-hydroxymethylpyrimidine diphosphate + 4-Methyl-5-(2-phosphoethyl)-thiazole + H+ → Diphosphate + Thiamin monophosphate | cytosol | 2.5.1.3 | WP_066130251.1 or WP_066130253.1 | -
Thiamine-phosphate kinase | ATP + Thiamin monophosphate → ADP + Thiamine diphosphate | cytosol | 2.7.4.16 | WP_066130193.1 | -
Acidphosphatase | 2 H2O + Thiamine diphosphate → H+ + 2 Phosphate + Thiamin | cytosol | 3.1.3.2 | - | -
Hydroxymethylpyrimidine kinase (ATP) | 4-Amino-5-hydroxymethyl-2-methylpyrimidine + ATP → 4-Amino-2-methyl-5-phosphomethylpyrimidine + ADP + H+ | cytosol | 2.7.1.49 | WP_066130253.1 | -
Phosphomethylpyrimidine kinase | 4-Amino-2-methyl-5-phosphomethylpyrimidine + ATP → 2-Methyl-4-amino-5-hydroxymethylpyrimidine diphosphate + ADP | cytosol | 2.7.4.7 | WP_066130253.1 | -
Isopentenyl-diphosphate D-isomerase | Isopentenyl diphosphate ⇌ Dimethylallyl diphosphate | cytosol | 5.3.3.2 | WP_066128727.1 | -
Dimethylallyltranstransferase | Dimethylallyl diphosphate + Isopentenyl diphosphate → Geranyl diphosphate + Diphosphate | cytosol | 2.5.1.1 | WP_066130109.1 | -
Geranyltranstransferase | Geranyl diphosphate + Isopentenyl diphosphate → Farnesyl diphosphate + Diphosphate | cytosol | 2.5.1.10 | WP_066130109.1 | -
Octaprenyl pyrophosphate synthase | Farnesyl diphosphate + 5 Isopentenyl diphosphate → All-trans-Octaprenyl diphosphate + 5 Diphosphate | cytosol | 2.5.1.90 | - | -
1,4-dihydroxy-2-naphthoate octaprenyltransferase | 1,4-Dihydroxy-2-naphthoate + H+ + All-trans-Octaprenyl diphosphate → 2-Demethylmenaquinol 8 + CO2 + Diphosphate | cytosol | 2.5.1.74 | - | -
S-adenosylmethione:2-demthylmenaquinole methyltransferase (menaquinone 8) | 2-Demethylmenaquinol 8 + S-Adenosyl-L-methionine → S-Adenosyl-L-homocysteine + H+ + Menaquinol 8 | cytosol | 2.1.1.163 | WP_066129922.1 or WP_066131121.1 | -
NAD diphosphatase | H2O + NAD+ → AMP + 2 H+ + NMN | cytosol | 3.6.1.9 | WP_066129273.1 | -
Nicotinamide-nucleotide adenylyltransferase | ATP + H+ + NMN → NAD+ + Diphosphate | cytosol | 2.7.7.18 | - | -
NAD kinase | ATP + NAD+ → ADP + H+ + NADP+ | cytosol | 2.7.1.23 | WP_066128689.1 | -
NADP phosphatase | H2O + NADP+ → NAD+ + Phosphate | cytosol | 3.1.3.- | - | -
NAD synthase (nh3) | ATP + Deamino-NAD+ + Ammonium → AMP + H+ + NAD+ + Diphosphate | cytosol | 6.3.1.5 | WP_066131040.1 | -
Naphthoate synthase | O-Succinylbenzoyl-CoA → CoA + 1,4-Dihydroxy-2-naphthoate | cytosol | 4.1.3.36 | - | -
Pantothenate kinase | ATP + (R)-Pantothenate → D-4'-Phosphopantothenate + ADP + H+ | cytosol | 2.7.1.33 | WP_066128607.1 or WP_066130305.1 | -
Phosphopantothenate-cysteine ligase | D-4'-Phosphopantothenate + CTP + L-Cysteine → N-((R)-4-Phosphopantothenoyl)-L-cysteine + CMP + H+ + Diphosphate | cytosol | 6.3.2.5 | WP_066130024.1 | -
Phosphopantothenoylcysteine decarboxylase | N-((R)-4-Phosphopantothenoyl)-L-cysteine + H+ → CO2 + Pantetheine 4'-phosphate | cytosol | 4.1.1.36 | WP_066130024.1 | -
Pantetheine-phosphate adenylyltransferase | ATP + H+ + Pantetheine 4'-phosphate → Dephospho-CoA + Diphosphate | cytosol | 2.7.7.3 | WP_066130061.1 | -
Dephospho-CoA kinase | ATP + Dephospho-CoA → ADP + CoA + H+ | cytosol | 2.7.1.24 | WP_066128786.1 | -
Riboflavin kinase | ATP + Riboflavin → ADP + FMN + H+ | cytosol | 2.7.1.26 | WP_066128272.1 | -
FMN adenylyltransferase | ATP + FMN + H+ → FAD + Diphosphate | cytosol | 2.7.7.2 | WP_066128272.1 | -
5'-deoxyadenosine nuclosidase | 5'-Deoxyadenosine + H2O → 5'-deoxyribose + Adenine | cytosol | - | - | -
Biotin synthase | [2Fe-2S] iron-sulfur cluster + S-Adenosyl-L-methionine + Dethiobiotin → [2Fe-1S] desulfurated iron-sulfur cluster + Biotin + 5'-Deoxyadenosine + H+ + L-Methionine | cytosol | - | - | -
ISC [2Fe-2S] regeneration | [2Fe-1S] desulfurated iron-sulfur cluster + IscS with bound sulfur + IscU scaffold protein → 4 H+ + IscS sulfur acceptor protein + IscU with bound [2Fe-2S] cluster | cytosol | - | (WP_066128334.1 and WP_066129285.1) or (WP_066129285.1 and WP_066130190.1) | -
ISC Cysteine desulfuration | L-Cysteine + IscS sulfur acceptor protein → L-Alanine + IscS with bound sulfur | cytosol | - | WP_066128334.1 or WP_066130190.1 | -
ISC [2Fe-2S] Transfer | 4 H+ + IscU with bound [2Fe-2S] cluster → [2Fe-2S] iron-sulfur cluster + IscU scaffold protein | cytosol | - | (WP_066128334.1 and WP_066129285.1) or (WP_066129285.1 and WP_066130190.1) | -
Iron-sulfur cluster damage (peroxide, spontaneous) | 2 [4Fe-4S] iron-sulfur cluster + 2 H+ + Hydrogen peroxide → 2 [3Fe-4S] damaged iron-sulfur cluster + 2 Fe3+ + 2 H2O | cytosol | - | none (spontaneous) | -
Iron-sulfur cluster repair | [3Fe-4S] damaged iron-sulfur cluster + Fe2+ → [4Fe-4S] iron-sulfur cluster | cytosol | - | - | -
Pyridoxine 5-phosphate phosphatase | H2O + Pyridoxine 5'-phosphate → Phosphate + Pyridoxine | cytosol | 3.1.3.74 | WP_066130600.1 | -
Pyridoxine kinase | ATP + Pyridoxine → ADP + H+ + Pyridoxine 5'-phosphate | cytosol | 2.7.1.35 | - | -
Pyridoxal kinase | ATP + Pyridoxal → ADP + H+ + Pyridoxal 5'-phosphate | cytosol | 2.7.1.35 | - | -
Pyridoxal 5-phosphate phosphatase | H2O + Pyridoxal 5'-phosphate → Phosphate + Pyridoxal | cytosol | 3.1.3.74 | WP_066130600.1 | -

Subsystem: Cofactor and Prosthetic Group Biosynthesis